Pathway: Galactose metabolism - Mycobacterium florentinum
KEGG pathway mfj00052
Organism: Mycobacterium florentinum (Prokaryotes > Bacteria > Actinomycetota > Mycobacterium)
Derived from the reference map by orthology, which does not show that the pathway is active here.
Class: Metabolism > Carbohydrate metabolism

## Galactose degradation, Leloir pathway, galactose => alpha-D-glucose-1P (module M00632, complete in this genome)
Step 1: D-Galactose <=> alpha-D-Galactose (R10619, EC 5.1.3.3). Catalysed by aldose 1-epimerase: MFLOJ_19620, MFLOJ_29340.
Step 2: alpha-D-Galactose => alpha-D-Galactose 1-phosphate. ATP + alpha-D-Galactose <=> ADP + alpha-D-Galactose 1-phosphate (R01092, EC 2.7.1.6). Catalysed by galactokinase: galK (MFLOJ_26500).
Step 3: alpha-D-Galactose 1-phosphate + UDP-glucose <=> UDP-alpha-D-galactose + D-Glucose 1-phosphate. UDP-glucose + alpha-D-Galactose 1-phosphate <=> D-Glucose 1-phosphate + UDP-alpha-D-galactose (R00955, EC 2.7.7.12). Catalysed by UDPglucose--hexose-1-phosphate uridylyltransferase: galT (MFLOJ_26510).
Step 4: UDP-alpha-D-galactose <=> UDP-glucose. UDP-glucose <=> UDP-alpha-D-galactose (R00291, EC 5.1.3.2). Catalysed by UDP-glucose 4-epimerase: MFLOJ_27530, galE1 (MFLOJ_39920).

## Further reactions
  UDP-alpha-D-galactose <=> UDP-alpha-D-galactofuranose (R00505, EC 5.4.99.9). Catalysed by UDP-galactopyranose mutase: glf (MFLOJ_36430).
  D-Tagatose 6-phosphate <=> D-Tagatose 1,6-bisphosphate. D-Tagatose 6-phosphate + ATP <=> D-Tagatose 1,6-bisphosphate + ADP (R03236, EC 2.7.1.11). Catalysed by ATP-dependent phosphofructokinase / diphosphate-dependent phosphofructokinase: pfkA (MFLOJ_17410).
  alpha-D-Glucose <=> alpha-D-Glucose 6-phosphate. ATP + alpha-D-Glucose <=> ADP + alpha-D-Glucose 6-phosphate (R01786, EC 2.7.1.2). Catalysed by glucokinase: MFLOJ_26130.
  Sucrose => D-Glucose + D-Fructose. Sucrose + H2O <=> D-Fructose + D-Glucose (R00801, EC 3.2.1.20). Catalysed by alpha-glucosidase: aglA (MFLOJ_52090).
  D-Glucose 1-phosphate <=> UDP-glucose. UTP + D-Glucose 1-phosphate <=> Diphosphate + UDP-glucose (R00289, EC 2.7.7.9). Catalysed by UTP--glucose-1-phosphate uridylyltransferase: galU (MFLOJ_45960).
  D-Glucose 1-phosphate <=> alpha-D-Glucose 6-phosphate (R00959, EC 5.4.2.2). Catalysed by phosphoglucomutase: pgm (MFLOJ_18780).

## Modules complete in this genome
  Galactose degradation, Leloir pathway, galactose => alpha-D-glucose-1P (M00632)
  UDP-Gal biosynthesis, Gal => UDP-Gal (M00554)
  UDP-Galf biosynthesis, UDP-Glc => UDP-Galf (M01004)
